Organism: Demequina sediminis NBRC 112286, genome GCF_030296675.1 (Actinomycetota); 7 of 12 orthologous groups of one pathway present.

- ribA, GTP cyclohydrolase II (COG0807; EC 3.5.4.25): QUE44_RS02745 (WP_286216645.1, 208 aa), QUE44_RS03860 (WP_286215958.1, 413 aa)
  GTP + 4 H2O = 2,5-diamino-6-hydroxy-4-(5-phosphoribosylamino)-pyrimidine + formate + 2 phosphate + 3 H(+)
- RibD1, Diaminohydroxyphosphoribosylaminopyrimidine deaminase (COG0117; EC 3.5.4.26): QUE44_RS03850 (WP_286216662.1, 330 aa)
  2,5-diamino-6-hydroxy-4-(5-phosphoribosylamino)-pyrimidine + H2O + H(+) = 5-amino-6-(5-phospho-D-ribosylamino)uracil + NH4(+)
- RibD2, 5-amino-6-(5-phosphoribosylamino)uracil reductase (COG1985; EC 1.1.1.193): QUE44_RS03850 (WP_286216662.1, 330 aa)
  5-amino-6-(5-phospho-D-ribitylamino)uracil + NADP(+) = 5-amino-6-(5-phospho-D-ribosylamino)uracil + NADPH + H(+)
- RibB, 3,4-dihydroxy-2-butanone 4-phosphate synthase (COG0108; EC 4.1.99.12): QUE44_RS03860 (WP_286215958.1, 413 aa)
  D-ribulose 5-phosphate = (2S)-2-hydroxy-3-oxobutyl phosphate + formate + H(+)
- RibE, 6,7-dimethyl-8-ribityllumazine synthase (COG0054; EC 2.5.1.78): QUE44_RS03865 (WP_286215959.1, 154 aa)
  (2S)-2-hydroxy-3-oxobutyl phosphate + 5-amino-6-(D-ribitylamino)uracil = 6,7-dimethyl-8-(1-D-ribityl)lumazine + phosphate + 2 H2O + H(+)
- RibC, Riboflavin synthase (COG0307; EC 2.5.1.9): QUE44_RS03855 (WP_286215957.1, 194 aa)
  2 6,7-dimethyl-8-(1-D-ribityl)lumazine + H(+) = 5-amino-6-(D-ribitylamino)uracil + riboflavin
- RibF1, FAD synthase (COG0196; EC 2.7.7.2): QUE44_RS05820 (WP_286216695.1, 324 aa)
  FMN + ATP + H(+) = FAD + diphosphate
Not found in this genome: gch3 (COG2429), ArfB (COG1402), RibCA (COG1731), RifK (COG1339), RibL (COG0615)

Pathway or system: Riboflavin/FAD biosynthesis.
